Glutathione metabolism in Solimonas terrae

Class: Sulfur metabolism. Proteins placed by automatic annotation (unreviewed entries).

Member: gamma-glutamyltransferase (EC 2.3.2.2); glutathione gamma-glutamate hydrolase (EC 3.4.19.13). Genes: ggt (G7Y85_10085, A0A6M2BT26)
  an N-terminal (5-L-glutamyl)-[peptide] + an alpha-amino acid = 5-L-glutamyl amino acid + an N-terminal L-alpha-aminoacyl-[peptide] [RHEA:23904]
  glutathione + H2O = L-cysteinylglycine + L-glutamate [RHEA:28807]
  an S-substituted glutathione + H2O = an S-substituted L-cysteinylglycine + L-glutamate [RHEA:59468]
